Methane metabolism in Natrinema sp. (strain J7-2)
Subsystem of Path2Models BMID000000142791, a genome-scale metabolic model of Natrinema sp. (strain J7-2). It holds 26 reactions and 35 genes.
The model assigns no subsystems; reactions are grouped by the KEGG pathway of their KEGG reaction, so a group may be only a fragment of its pathway. Arrows are two-way because the pipeline did not curate directions.

reaction | equation | compartment | EC | gene rule | PMID
MNXR2184_i: D-fructose-1,6-bisphosphate D-glyceraldehyde-3-phosphate-lyase (glycerone-phosphate-forming) | D-fructofuranose 1,6-bisphosphate(4-) <-> D-glyceraldehyde 3-phosphate + glycerone phosphate | intracellular | 4.1.2.13 | NJ7G_3648 or NJ7G_4134 | -
MNXR39683_i: D-Fructose-1,6-bisphosphate 1-phosphohydrolase | H2O + D-fructofuranose 1,6-bisphosphate(4-) <-> beta-D-fructofuranose 6-phosphate(2-) + phosphate | intracellular | 3.1.3.11 | NJ7G_3647 | -
MNXR39694_i: ATP:D-fructose-6-phosphate 1-phosphotransferase | H(+) + D-fructofuranose 1,6-bisphosphate(4-) + ADP <-> ATP + beta-D-fructofuranose 6-phosphate(2-) | intracellular | 2.7.1.11 | NJ7G_3647 | -
MNXR3464_i: (S)-malate:NAD+ oxidoreductase | H(+) + NADH(2-) + oxaloacetate <-> NAD(+) + (S)-malate | intracellular | 1.1.1.299, 1.1.1.37, 1.1.1.38 | NJ7G_0417 | -
MNXR4184_i: 3-Phospho-D-glycerate:NAD+ 2-oxidoreductase | H(+) + NADH(2-) + 3-phospho-hydroxypyruvate <-> 3-phospho-D-glycerate + NAD(+) | intracellular | 1.1.1.95 | NJ7G_0555 | -
MNXR4195_i: 2-Phospho-D-glycerate 2,3-phosphomutase | 3-phospho-D-glycerate <-> 2-phospho-D-glycerate | intracellular | 5.4.2.1, 5.4.2.4 | NJ7G_3891 | -
MNXR1898_i: 2-phospho-D-glycerate hydro-lyase (phosphoenolpyruvate-forming) | H2O + phosphoenolpyruvate <-> 2-phospho-D-glycerate | intracellular | 4.2.1.11 | NJ7G_1100 | -
MNXR2769_i: D-Glycerate:NAD+ 2-oxidoreductase | H(+) + NADH(2-) + 3-hydroxypyruvate <-> D-glycerate + NAD(+) | intracellular | 1.1.1.26, 1.1.1.29, 1.1.1.79, 1.1.1.81 | NJ7G_4038 | -
MNXR640_i: methanol:NAD+ oxidoreductase | H(+) + NADH(2-) + formaldehyde <-> methanol + NAD(+) | intracellular | 1.1.1.244 | NJ7G_3496 | -
MNXR10335_i: Methanol:oxygen oxidereductase | hydrogen peroxide + formaldehyde <-> methanol + dioxygen | intracellular | 1.1.3.13 | NJ7G_3496 | -
MNXR14745_i: methanol:ferricytochrome-c oxidoreductase | 2 H(+) + 2 ferrocytochrome c + formaldehyde <-> methanol + 2 ferricytochrome c | intracellular | 1.1.2.7 | NJ7G_3496 | -
MNXR4486_i: O-phospho-L-serine phosphohydrolase | H2O + O-phospho-L-serine <-> L-serine + phosphate | intracellular | 3.1.3.2, 3.1.3.26, 3.1.3.3, 3.1.3.8 | NJ7G_0559 | -
MNXR5465_i: L-Serine:glyoxylate aminotransferase | L-serine + glyoxylate <-> glycine + 3-hydroxypyruvate | intracellular | 2.6.1.45 | NJ7G_2948 or NJ7G_3408 | -
MNXR2619_i: 5,10-Methylenetetrahydrofolate:glycine hydroxymethyltransferase | (6R)-5,10-methylenetetrahydrofolate + H2O + glycine <-> L-serine + (6S)-5,6,7,8-tetrahydrofolate | intracellular | 2.1.2.1 | NJ7G_3408 or NJ7G_1122 or NJ7G_2654 | -
MNXR18595_i: 5,10-methylenetetrahydromethanopterin:glycine hydroxymethyltransferase | H2O + glycine + 5,10-methylenetetrahydromethanopterin(3-) <-> L-serine + 5,6,7,8-tetrahydromethanopterin(3-) | intracellular | 2.1.2.-, 2.1.2.1 | NJ7G_3408 | -
MNXR4381_i: phosphate:oxaloacetate carboxy-lyase (adding phosphate;phosphoenolpyruvate-forming) | H(+) + oxaloacetate + phosphate <-> CO(2) + H2O + phosphoenolpyruvate | intracellular | 4.1.1.31 | NJ7G_1274 or NJ7G_3047 | -
MNXR56605_i: pyruvate:ferredoxin 2-oxidoreductase (CoA-acetylating) | H(+) + CO(2) + reduced ferredoxin + acetyl-CoA(4-) <-> CoA + oxidized ferredoxin + pyruvate | intracellular | 1.2.7.-, 1.2.7.1 | NJ7G_0008 or NJ7G_0034 or NJ7G_0035 or NJ7G_0036 or NJ7G_0841 | -
MNXR4414_i: ATP:pyruvate,water phosphotransferase | H2O + pyruvate + ATP <-> 2 H(+) + AMP + phosphoenolpyruvate + phosphate | intracellular | 2.7.9.2 | NJ7G_3779 or NJ7G_4196 | -
MNXR5519_i: 5,10-Methenyltetrahydromethanopterin 10-hydrolase (decyclizing) | H2O + 5,10-(methanylylidene)tetrahydromethanopterin(2-) <-> H(+) + N(5)-formyl-5,6,7,8-tetrahydromethanopterin(3-) | intracellular | 3.5.4.27 | NJ7G_2078 | -
MNXR55332_i: Hydrogen:Coenzyme F420 oxidoreductase | H(+) + reduced coenzyme F420 <-> H(+) + coenzyme gamma-F420-2(4-) + H2 | intracellular | 1.12.98.1 | NJ7G_0302 | -
MNXR55557_i: L-glutamate:coenzyme F420-1 ligase (GDP-forming) | H(+) + coenzyme F420-1(3-) + GTP + L-glutamate <-> H(+) + GDP(2-) + coenzyme gamma-F420-2(4-) + phosphate | intracellular | 6.3.2.34 | NJ7G_2904 | -
MNXR55556_i: L-glutamate:coenzyme F420-0 ligase (GDP-forming) | H(+) + F420-0(2-) + GTP + L-glutamate <-> H(+) + coenzyme F420-1(3-) + GDP(2-) + phosphate | intracellular | 6.3.2.31 | NJ7G_2904 | -
MNXR3262_i: (2S)-lactyl-2-diphospho-5'-guanosine:7,8-didemethyl-8-hydroxy-5-deazariboflavin lactylphosphotransferase | H(+) + GMP(3-) + F420-0(2-) <-> 7,8-didemethyl-8-hydroxy-5-deazariboflavin + L-lactyl-2-diphospho-5'-guanosine | intracellular | 2.7.8.28 | NJ7G_0764 | -
MNXR9048_i: 4-hydroxyphenylpyruvate:5-amino-6-(D-ribitylamino)uracil 4-hydroxybenzyltransferase | 3 H(+) + NH4(+) + 7,8-didemethyl-8-hydroxy-5-deazariboflavin + oxalate(2-) + 2 5'-deoxyadenosine + 2 L-methionine zwitterion <-> H(+) + 3-(4-hydroxyphenyl)pyruvate + 2 S-adenosyl-L-methionine + H2O + 5-amino-6-(D-ribitylamino)uracil | intracellular | 2.5.1.77 | NJ7G_3940 | -
MNXR3325_i: GTP:2-phospho-L-lactate guanylyltransferase | H(+) + (2S)-2-phospholactate + GTP <-> diphosphate(3-) + L-lactyl-2-diphospho-5'-guanosine | intracellular | 2.7.7.68 | NJ7G_3939 | -
MNXR453_i: Acetate:CoA ligase (AMP-forming) | diphosphate(3-) + AMP + acetyl-CoA(4-) <-> CoA + acetate + ATP | intracellular | 6.2.1.1 | NJ7G_1893 or NJ7G_1904 or NJ7G_2839 or NJ7G_3547 or NJ7G_3549 or NJ7G_3794 | -